Phenylalanine, tyrosine and tryptophan biosynthesis - Ruminiclostridium papyrosolvens
KEGG pathway rpay00400
Organism: Ruminiclostridium papyrosolvens (Prokaryotes > Bacteria > Clostridia > Ruminiclostridium)
Genes are placed on KEGG's reference pathway by orthology. The organism may not use every step.
Class: Metabolism > Amino acid metabolism

## Shikimate pathway, phosphoenolpyruvate + erythrose-4P => chorismate (module M00022, complete in this genome)
1) Phosphoenolpyruvate + D-Erythrose 4-phosphate => 2-Dehydro-3-deoxy-D-arabino-heptonate 7-phosphate. Phosphoenolpyruvate + D-Erythrose 4-phosphate + H2O <=> 2-Dehydro-3-deoxy-D-arabino-heptonate 7-phosphate + Orthophosphate (R01826, EC 2.5.1.54). Catalysed by 3-deoxy-7-phosphoheptulonate synthase: aroF (P0092_13915), aroF (P0092_19555).
2) 2-Dehydro-3-deoxy-D-arabino-heptonate 7-phosphate => 3-Dehydroquinate. 2-Dehydro-3-deoxy-D-arabino-heptonate 7-phosphate <=> 3-Dehydroquinate + Orthophosphate (R03083, EC 4.2.3.4). Catalysed by 3-dehydroquinate synthase: aroB (P0092_12620), aroB (P0092_18720).
3) 3-Dehydroquinate <=> 3-Dehydroshikimate. 3-Dehydroquinate <=> 3-Dehydroshikimate + H2O (R03084, EC 4.2.1.10). Catalysed by 3-dehydroquinate dehydratase II: aroQ (P0092_13070), P0092_17345.
4) 3-Dehydroshikimate <=> Shikimate. Shikimate + NADP+ <=> 3-Dehydroshikimate + NADPH + H+ (R02413, EC 1.1.1.25). Catalysed by shikimate dehydrogenase: aroE (P0092_10080).
5) Shikimate => Shikimate 3-phosphate. ATP + Shikimate <=> ADP + Shikimate 3-phosphate (R02412, EC 2.7.1.71). Catalysed by shikimate kinase: P0092_02135, P0092_04695.
6) Shikimate 3-phosphate <=> 5-O-(1-Carboxyvinyl)-3-phosphoshikimate. Phosphoenolpyruvate + Shikimate 3-phosphate <=> Orthophosphate + 5-O-(1-Carboxyvinyl)-3-phosphoshikimate (R03460, EC 2.5.1.19). Catalysed by 3-phosphoshikimate 1-carboxyvinyltransferase: aroA (P0092_04685).
7) 5-O-(1-Carboxyvinyl)-3-phosphoshikimate => Chorismate. 5-O-(1-Carboxyvinyl)-3-phosphoshikimate <=> Chorismate + Orthophosphate (R01714, EC 4.2.3.5). Catalysed by chorismate synthase: aroC (P0092_04690).

## Tryptophan biosynthesis, chorismate => tryptophan (module M00023, complete in this genome)
1) Chorismate => Anthranilate. Chorismate + Ammonia <=> Anthranilate + Pyruvate + H2O (R00985, EC 4.1.3.27). Catalysed by anthranilate synthase component I: trpE (P0092_20755); anthranilate synthase component II: P0092_20760. Alternatively: Chorismate + L-Glutamine <=> Anthranilate + Pyruvate + L-Glutamate (R00986, EC 4.1.3.27). Catalysed by anthranilate synthase component I: trpE; anthranilate synthase component II: P0092_20760.
2) Anthranilate <=> N-(5-Phospho-D-ribosyl)anthranilate. N-(5-Phospho-D-ribosyl)anthranilate + Diphosphate <=> Anthranilate + 5-Phospho-alpha-D-ribose 1-diphosphate (R01073, EC 2.4.2.18). Catalysed by anthranilate phosphoribosyltransferase: trpD (P0092_20765).
3) N-(5-Phospho-D-ribosyl)anthranilate <=> 1-(2-Carboxyphenylamino)-1-deoxy-D-ribulose 5-phosphate (R03509, EC 5.3.1.24). Catalysed by phosphoribosylanthranilate isomerase: P0092_20775.
4) 1-(2-Carboxyphenylamino)-1-deoxy-D-ribulose 5-phosphate <=> Indoleglycerol phosphate. 1-(2-Carboxyphenylamino)-1-deoxy-D-ribulose 5-phosphate <=> Indoleglycerol phosphate + CO2 + H2O (R03508, EC 4.1.1.48). Catalysed by indole-3-glycerol phosphate synthase: trpC (P0092_20770).
5) Indoleglycerol phosphate <=> L-Tryptophan. L-Serine + Indoleglycerol phosphate <=> L-Tryptophan + D-Glyceraldehyde 3-phosphate + H2O (R02722, EC 4.2.1.20). Catalysed by tryptophan synthase alpha chain: trpA (P0092_08380), trpA (P0092_17360), trpA (P0092_20785); tryptophan synthase beta chain: trpB (P0092_20780); tryptophan synthase beta chain: P0092_04510.

## Phenylalanine biosynthesis, chorismate => phenylpyruvate => phenylalanine (module M00024, partly present)
1) Chorismate <=> Prephenate (R01715, EC 5.4.99.5). Catalysed by chorismate mutase: aroH (P0092_12055); chorismate mutase: P0092_06895.
2) Prephenate => Phenylpyruvate. Prephenate <=> Phenylpyruvate + H2O + CO2 (R01373, EC 4.2.1.51). Catalysed by prephenate dehydratase: pheA (P0092_00360).
3) Phenylpyruvate <=> L-Phenylalanine. L-Phenylalanine + 2-Oxoglutarate <=> Phenylpyruvate + L-Glutamate (R00694, EC 2.6.1.1, 2.6.1.9). Catalysed by histidinol-phosphate aminotransferase: hisC (P0092_02190); aspartate aminotransferase: P0092_13325.

## Tyrosine biosynthesis, chorismate => HPP => tyrosine (module M00025, partly present)
1) Chorismate <=> Prephenate. Reaction R01715 (aroH, P0092_06895), as in step 1 of module M00024.
2) Prephenate <=> 3-(4-Hydroxyphenyl)pyruvate. Prephenate + NAD+ <=> 3-(4-Hydroxyphenyl)pyruvate + CO2 + NADH + H+ (R01728, EC 1.3.1.12). Catalysed by prephenate dehydrogenase: P0092_19560.
3) 3-(4-Hydroxyphenyl)pyruvate <=> L-Tyrosine. L-Tyrosine + 2-Oxoglutarate <=> 3-(4-Hydroxyphenyl)pyruvate + L-Glutamate (R00734, EC 2.6.1.1, 2.6.1.9). Catalysed by histidinol-phosphate aminotransferase: hisC; aspartate aminotransferase: P0092_13325.

## Further reactions
  L-Arogenate => L-Phenylalanine. L-Arogenate <=> L-Phenylalanine + H2O + CO2 (R00691, EC 4.2.1.51). Catalysed by prephenate dehydratase: pheA.
  Indoleglycerol phosphate <=> Indole. Indoleglycerol phosphate <=> Indole + D-Glyceraldehyde 3-phosphate (R02340, EC 4.2.1.20). Catalysed by tryptophan synthase alpha chain: trpA; tryptophan synthase beta chain: trpB; tryptophan synthase beta chain: P0092_04510.
  Indole => L-Tryptophan. L-Serine + Indole <=> L-Tryptophan + H2O (R00674, EC 4.2.1.20). Catalysed by tryptophan synthase alpha chain: trpA; tryptophan synthase beta chain: trpB; tryptophan synthase beta chain: P0092_04510.

## Modules complete in this genome
  Shikimate pathway, phosphoenolpyruvate + erythrose-4P => chorismate (M00022)
  Tryptophan biosynthesis, chorismate => tryptophan (M00023)
